# Lipid metabolism > glycerolipid biosynthesis > phosphatidylethanolamine > mitochondrial phosphatidylserine decarboxylation pathway > membrane juxtaposition-dependent route > MICOS complex > component Mic60

Organism: Oropetium thomaeum
Source: MapMan bin assignment (PLAZA 5.0)

Genes assigned to this bin (1):
- Ot_Chr6_g01818

Identifier: 5.2.4.3.2.1.1
Parent bin: Lipid metabolism > glycerolipid biosynthesis > phosphatidylethanolamine > mitochondrial phosphatidylserine decarboxylation pathway > membrane juxtaposition-dependent route > MICOS complex
